Organism: Setaria viridis

Inferred computationally, by protein orthology, from the curated rice pathway; names of forms and residue numbers follow that pathway's proteins.

Steps in order:

1. Folatepolyglutamate(n)
a folylpolyglutamate(n+1) → L-Glu + a folylpolyglutamate(n)
Takes place in: cytosol
Catalysed by: LOC117850729, gamma-glutamyl-peptidase activity (EC 3.4.19.9)
Where:
  L-Glu = L-glutamate(1-)
Leads to: step 2

2. a folylpolyglutamate(n)+L-glutamate+ATP->a folylpolyglutamate(n+1)+phosphate+ADP
a folylpolyglutamate(n) + L-Glu + ATP → a folylpolyglutamate(n+1) + Pi + ADP
Takes place in: cytosol
Catalysed by: Tetrahydrofolate synthase., tetrahydrofolylpolyglutamate synthase activity (EC 6.3.2.17)
Where:
  Tetrahydrofolate synthase. = any of LOC117838396, LOC117840612
Leads to: step 1

Members (3): LOC117838396, LOC117840612, LOC117850729

Name of the pathway: Folate polyglutamylation II
Plant Reactome R-SVI-1119484; GO: tetrahydrofolylpolyglutamate biosynthetic process (GO:0046901)

Parent pathway: Cofactor biosyntheses